Cholesterol metabolism in Psychrobacter glaciei
Subsystem of Psychrobacter_glaciei_A27_bc71_testmultiplegenomes (TheMEMOLab/SalmonMicrobialGenomeAtlas_SMGA), a genome-scale metabolic model of Psychrobacter glaciei. It holds 3 reactions and 3 genes.

1. Dimethylallyltranstransferase (DMATT), EC 2.5.1.1
   Dimethylallyl diphosphate + Isopentenyl diphosphate -> Geranyl diphosphate + Diphosphate  (cytosol)

2. Geranyltranstransferase (GRTT), EC 2.5.1.10
   Geranyl diphosphate + Isopentenyl diphosphate -> Farnesyl diphosphate + Diphosphate  (cytosol)
   Genes: Psychrobacter_glaciei_A27_bc71__testmultiplegenomes.RAST.CDS.2861

3. Farnesyltranstransferase (Trans, Trans, Cis-Geranylgeranyl Diphosphate-Generating) (FT), EC 2.5.1.-
   Farnesyl diphosphate + Isopentenyl diphosphate -> Diphosphate + trans,trans,cis-Geranylgeranyl diphosphate  (cytosol)
   Genes: Psychrobacter_glaciei_A27_bc71__testmultiplegenomes.RAST.CDS.2382 or Psychrobacter_glaciei_A27_bc71__testmultiplegenomes.RAST.CDS.635